Ubiquinone and other terpenoid-quinone biosynthesis - Paenibacillus tianjinensis
KEGG pathway ptj00130
Organism: Paenibacillus tianjinensis (Prokaryotes > Bacteria > Bacilli > Paenibacillus)
Derived from the reference map by orthology, which does not show that the pathway is active here.
Class: Metabolism > Metabolism of cofactors and vitamins

Ubiquinone (UQ), also called coenzyme Q, and plastoquinone (PQ) are electron carriers in oxidative phosphorylation and photosynthesis, respectively. The quinoid nucleus of ubiquinone is derived from the shikimate pathway; 4-hydroxybenzoate is directly formed from chorismate in bacteria, while it can be formed from either chorismate or tyrosine in yeast. The following biosynthesis of terpenoid moiety involves reactions of prenylation, decarboxylation, and three hydroxylations alternating with three methylations. The order of these reactions are somewhat different between bacteria and yeast. Phylloquinone (vitamin K1), menaquinone (vitamin K2), and tocopherol (vitamin E) are fat-soluble vitamins. Phylloquinone is a compound present in all photosynthetic plants serving as a cofactor for photosystem I-mediated electron transport. Menaquinone is an obligatory component of the electron-transfer pathway in bacteria.

Menaquinone biosynthesis, futalosine pathway (module M00930, partly present):
1. Chorismate => 3-[(1-Carboxyvinyl)oxy]benzoate. Chorismate <=> 3-[(1-Carboxyvinyl)oxy]benzoate + H2O (R10666, EC 4.2.1.151). Catalysed by chorismate dehydratase: JRJ22_18145.
2. 3-[(1-Carboxyvinyl)oxy]benzoate => 6-Amino-6-deoxyfutalosine. S-Adenosyl-L-methionine + 3-[(1-Carboxyvinyl)oxy]benzoate + H2O <=> 6-Amino-6-deoxyfutalosine + L-Methionine + HCO3- (R10667, EC 2.5.1.120). Catalysed by aminodeoxyfutalosine synthase: mqnE (JRJ22_24285).
3. 6-Amino-6-deoxyfutalosine => Futalosine. Reaction R10695. No gene is listed for this step.
4. Futalosine => Dehypoxanthine futalosine. Futalosine + H2O <=> Dehypoxanthine futalosine + Hypoxanthine (R08587, EC 3.2.2.26). Catalysed by futalosine hydrolase: JRJ22_27735.
5. Dehypoxanthine futalosine => Cyclic dehypoxanthine futalosine. Dehypoxanthine futalosine + S-Adenosyl-L-methionine <=> Cyclic dehypoxanthine futalosine + 5'-Deoxyadenosine + L-Methionine (R08588, EC 1.21.98.1). Catalysed by cyclic dehypoxanthinyl futalosine synthase: mqnC (JRJ22_07910).
6. Cyclic dehypoxanthine futalosine => 1,4-Dihydroxy-6-naphthoate. Cyclic dehypoxanthine futalosine <=> 1,4-Dihydroxy-6-naphthoate + Glycerone (R08589, EC 4.1.99.29). Catalysed by 5,8-dihydroxy-2-naphthoate synthase: JRJ22_27740.

Further reactions:
  4-Hydroxybenzoate + all-trans-Polyprenyl diphosphate => 4-Hydroxy-3-polyprenylbenzoate. all-trans-Polyprenyl diphosphate + 4-Hydroxybenzoate <=> 4-Hydroxy-3-polyprenylbenzoate + Diphosphate (R05000, EC 2.5.1.39). Catalysed by 4-hydroxybenzoate polyprenyltransferase: JRJ22_18155.
  2-Methoxy-6-all-trans-polyprenyl-1,4-benzoquinol => 5-Methoxy-2-methyl-3-(all-trans-polyprenyl)benzene-1,4-diol. S-Adenosyl-L-methionine + 2-Methoxy-6-all-trans-polyprenyl-1,4-benzoquinol <=> S-Adenosyl-L-homocysteine + 5-Methoxy-2-methyl-3-(all-trans-polyprenyl)benzene-1,4-diol (R09737, EC 2.1.1.201). Catalysed by demethylmenaquinone methyltransferase / 2-methoxy-6-polyprenyl-1,4-benzoquinol methylase: JRJ22_18160.
  1,4-Dihydroxy-2-naphthoate + all-trans-Polyprenyl diphosphate => Demethylmenaquinol. all-trans-Polyprenyl diphosphate + 1,4-Dihydroxy-2-naphthoate <=> Demethylmenaquinol + Diphosphate + CO2 (R10757, EC 2.5.1.74). Catalysed by 1,4-dihydroxy-2-naphthoate polyprenyltransferase: JRJ22_27545.
  Demethylmenaquinol => Menaquinol. Demethylmenaquinol + S-Adenosyl-L-methionine <=> Menaquinol + S-Adenosyl-L-homocysteine (R09736, EC 2.1.1.163). Catalysed by demethylmenaquinone methyltransferase / 2-methoxy-6-polyprenyl-1,4-benzoquinol methylase: JRJ22_18160.
  4-Hydroxy-3-polyprenylbenzoate => 2-Polyprenylphenol. 2-Polyprenylphenol + CO2 <=> 4-Hydroxy-3-polyprenylbenzoate (R04985, EC 4.1.1.98). Catalysed by 4-hydroxy-3-polyprenylbenzoate decarboxylase: JRJ22_09225; flavin prenyltransferase: JRJ22_18150, JRJ22_24760, JRJ22_24990.
  Phylloquinone => Phylloquinol. Phylloquinone + NADH + H+ <=> Phylloquinol + NAD+ (R03816, EC 1.6.5.2). Catalysed by NAD(P)H dehydrogenase (quinone): JRJ22_28215; NAD(P)H dehydrogenase (quinone): JRJ22_12425, JRJ22_28205.
  Menaquinone => Menaquinol. Menaquinone + H+ + NADH <=> Menaquinol + NAD+ (R02964, EC 1.6.5.2). Catalysed by NAD(P)H dehydrogenase (quinone): JRJ22_28215; NAD(P)H dehydrogenase (quinone): JRJ22_12425, JRJ22_28205.
  2-Polyprenyl-6-methoxy-1,4-benzoquinone + S-Adenosyl-L-methionine <=> 2-Polyprenyl-3-methyl-6-methoxy-1,4-benzoquinone + S-Adenosyl-L-homocysteine (R08774). Catalysed by demethylmenaquinone methyltransferase / 2-methoxy-6-polyprenyl-1,4-benzoquinol methylase: JRJ22_18160.
